RNA polymerase - Marivita sp. tig00000067
KEGG pathway matg03020
Organism: Marivita sp. tig00000067 (Prokaryotes > Bacteria > Alphaproteobacteria > Marivita)
Derived from the reference map by orthology, which does not show that the pathway is active here.
Class: Genetic Information Processing > Transcription

Genes
- rpoB (ACMVPR_21590): (GenBank) DNA-directed RNA polymerase subunit beta [K03043; EC 2.7.7.6]
- rpoC (ACMVPR_21595): (GenBank) DNA-directed RNA polymerase subunit beta' [K03046; EC 2.7.7.6]
- ACMVPR_21805: DNA-directed RNA polymerase subunit alpha [K03040; EC 2.7.7.6]
- rpoZ (ACMVPR_19850): (GenBank) DNA-directed RNA polymerase subunit omega [K03060; EC 2.7.7.6]
